Guanine nucleotide-binding protein alpha (Guanine nucleotide-binding protein G(o) subunit alpha, goa-1, UniProt Q18205)

Organism: Caenorhabditis elegans

Function
Guanine nucleotide-binding proteins (G proteins) are involved as modulators or transducers in various transmembrane signaling systems. The G(o) protein function is not clear. In the 1-cell embryo, probably together with gpa-16, controls nuclear rotation and spindle elongation during mitosis (PubMed:14534135). During the first embryonic cell divisions, plays a role in gpr-1/2 cortical localization and in the proper orientation of EMS blastomere mitotic spindle (PubMed:14534135). Polarity determinants (par genes) may regulate lin-5/gpr-1/gpr-2/goa-1 locally to create the asymmetric forces that drive spindle movement (PubMed:12730122). Involved in chemosensory responses to attractive and repellent odors detected by AWC and AWB sensory neurons, respectively (PubMed:23954825). Negatively regulates axon regeneration after injury downstream of the inhibitory compound arachidonoyl ethanolamide (AEA) by antagonizing the activation of the JNK pathway (mlk-1/mek-1/kgb-1) (PubMed:23072806). In neurons, may negatively regulate diacylglycerol (DAG) production mediated by egl-30 signaling cascade and thereby negatively regulates acetylcholine release (PubMed:22897658). Couples to the muscarinic acetylcholine receptor gar-2 to negatively regulate cholinergic receptor activity in the presence of high levels of acetylcholine in ventral cord motor neurons (PubMed:18614679). Involved in egg-laying and locomotion (PubMed:8548815).